Proline degradation in Crassaminicella indica 143-21

Genome GCF_019203185.1 (Clostridia); 1 of 2 orthologous groups present.

- AdhE, Succinate-semialdehyde dehydrogenase (COG1012; EC 1.2.1.16): KVH43_RS03680 (WP_218283527.1, 454 aa), KVH43_RS05295 (WP_218283807.1, 867 aa), KVH43_RS06720 (WP_218281798.1, 497 aa), KVH43_RS06785 (WP_218281811.1, 507 aa), KVH43_RS07650 (WP_218281971.1, 454 aa)
Not found in this genome: PutA (COG0506)
